Acetyl-CoA biosynthesis in Acerihabitans arboris

Class: Metabolic intermediate biosynthesis. Proteins placed by automatic annotation (unreviewed entries).

Sub-pathway: acetyl-CoA from acetate
Step 1 of 2: acetate kinase (EC 2.7.2.1). Genes: ackA (GRH90_21455, A0A845SJC6), ackA (GRH90_10660, A0A845SKV6)
  acetate + ATP = acetyl phosphate + ADP [RHEA:11352]
Step 2 of 2: phosphate acetyltransferase (EC 2.3.1.8). Genes: GRH90_11795 (A0A845SKA2), GRH90_21460 (A0A845SQV2)
  acetyl-CoA + phosphate = acetyl phosphate + CoA [RHEA:19521]
